Cobalamine/B12 biosynthesis in Providencia stuartii MRSN 2154

Genome GCF_000259175.1 (Gammaproteobacteria); 2 of 24 orthologous groups present.

- CysG, Uroporphyrinogen-III C-methyltransferase (COG0007; EC 2.1.1.107): S70_RS05490 (WP_014656634.1, 470 aa)
  uroporphyrinogen III + 2 S-adenosyl-L-methionine = precorrin-2 + 2 S-adenosyl-L-homocysteine + H(+)
- BtuR, ATP:corrinoid adenosyltransferase (COG2109; EC 2.5.1.17): S70_RS00490 (WP_014656050.1, 196 aa)
  (1) 2 cob(II)alamin + reduced [electron-transfer flavoprotein] + 2 ATP = 2 adenosylcob(III)alamin + 2 triphosphate + oxidized [electron-transfer flavoprotein] + 3 H(+). (2) 2 cob(II)yrinate a,c diamide + reduced [electron-transfer flavoprotein] + 2 ATP = 2 adenosylcob(III)yrinate a,c-diamide + 2 triphosphate + oxidized [electron-transfer flavoprotein] + 3 H(+)
Not found in this genome: CobF (COG2243), CobJ (COG1010), CobM (COG2875), CobK (COG2099), CobL (COG2241), CobL (COG2242), CobH (COG2082), CobB (COG1797), CobN (COG1429), CobT2 (COG4547), PduO (COG2096), CobQ (COG1492), CbiB (COG1270), CobY (COG2266), CobU (COG2087), CobS (COG0368), CbiK (COG4822), SirB (COG2138), CbiG (COG2073), CbiD (COG1903), CobT (COG2038), CbiZ (COG1865)
